Organism: Chenopodium quinoa
Source: MapMan bin assignment (PLAZA 5.0)

Genes assigned to this bin (2):
- LOC110688708 (acetyl-coenzyme A synthetase, chloroplastic/glyoxysomal-like)
- LOC110702658 (acetyl-coenzyme A synthetase, chloroplastic/glyoxysomal-like)

MapMan bin: Lipid metabolism > fatty acid biosynthesis > acetyl-CoA generation > plastidial acetyl-CoA synthetase
Identifier: 5.1.2.3
Parent bin: Lipid metabolism > fatty acid biosynthesis > acetyl-CoA generation
